L-arginine biosynthesis in Myroides pelagicus

Class: Amino-acid biosynthesis. Proteins placed by automatic annotation (unreviewed entries).

Sub-pathway: N(2)-acetyl-L-ornithine from L-glutamate
Step 2 of 4: acetylglutamate kinase (EC 2.7.2.8). Genes: argB (GJV77_05775, A0A7K1GL14)
  N-acetyl-L-glutamate + ATP = N-acetyl-L-glutamyl 5-phosphate + ADP [RHEA:14629]
Step 3 of 4: N-acetyl-gamma-glutamyl-phosphate reductase (EC 1.2.1.38). Genes: argC (GJV77_05760, A0A7K1GKN3)
  N-acetyl-L-glutamate 5-semialdehyde + phosphate + NADP(+) = N-acetyl-L-glutamyl 5-phosphate + NADPH + H(+) [RHEA:21588]

Sub-pathway: carbamoyl phosphate from bicarbonate
Step 1 of 1: carbamoyl-phosphate synthase (glutamine-hydrolyzing) (EC 6.3.5.5). Genes: carA (GJV77_02030, A0A7K1GKG3)
  hydrogencarbonate + L-glutamine + 2 ATP + H2O = carbamoyl phosphate + L-glutamate + 2 ADP + phosphate + 2 H(+) [RHEA:18633]
  L-glutamine + H2O = L-glutamate + NH4(+) [RHEA:15889]

Sub-pathway: L-arginine from L-ornithine and carbamoyl phosphate
Step 3 of 3: argininosuccinate lyase (EC 4.3.2.1). Genes: argH (GJV77_05785, A0A7K1GKL7)
  2-(N(omega)-L-arginino)succinate = fumarate + L-arginine [RHEA:24020]

Not placed at a step:
Member: N-succinylornithine carbamoyltransferase (EC 2.1.3.11). Genes: argF' (GJV77_05770, A0A7K1GLM4)
  N(2)-succinyl-L-ornithine + carbamoyl phosphate = N(2)-succinyl-L-citrulline + phosphate + H(+) [RHEA:25884]
Other members. Genes: argG (GJV77_05755, A0A7K1GKS9)
